mitochondrial complex IV deficiency nuclear type 8
Mus musculus, Rat Genome Database disease ontology annotations

A COX deficiency, benign infantile mitochondrial myopathy characterized by normal early development followed by the onset of slowly progressive decline in neurologic function in the first decade of life resulting in gait difficulties, spasticity, dysarthria, hypotonia, and variable intellectual disability that has material basis in homozygous mutation in the TACO1 gene on chromosome 17q23.3.

Identifier: DOID:0070495
Synonyms: MC4DN8; TACO1-related condition
Parent terms: is a autosomal recessive disease; is a COX deficiency, benign infantile mitochondrial myopathy
Evidence codes: ISO sequence orthology

Genes annotated directly (1):
- Taco1 (translational activator of mitochondrially encoded cytochrome c oxidase I): ISO from OMIM; ISO from ClinVar PMID:16199547
